A KEGG organism pathway
Organism: Enterococcus thailandicus (Prokaryotes > Bacteria > Bacilli > Enterococcus)
Projected from a reference pathway through KEGG orthologs, so not all of it need apply to this organism.

## Reactions
  Gangliotriaosylceramide-II3 sulfate => Lactosylceramide sulfate. Gangliotriaosylceramide-II3 sulfate + H2O <=> Lactosylceramide sulfate + N-Acetyl-D-galactosamine (R12963, EC 3.2.1.52). Catalysed by hexosaminidase: CK496_06460.
  Globoside => alpha-D-Galactosyl-(1->4)-beta-D-galactosyl-(1->4)-beta-D-glucosyl-(1<->1)-ceramide. alpha-D-Galactosyl-(1->4)-beta-D-galactosyl-(1->4)-beta-D-glucosyl-(1<->1)-ceramide + N-Acetyl-D-galactosamine <=> Globoside + H2O (R04184, EC 3.2.1.52). Catalysed by hexosaminidase: CK496_06460.
  N-Acetyl-D-galactosaminyl-(N-acetylneuraminyl)-D-galactosyl-D-glucosylceramide => GM3. N-Acetyl-D-galactosaminyl-(N-acetylneuraminyl)-D-galactosyl-D-glucosylceramide + H2O <=> GM3 + N-Acetyl-D-galactosamine (R04586, EC 3.2.1.52). Catalysed by hexosaminidase: CK496_06460.
  GA2 => Lactosylceramide. GA2 + H2O <=> Lactosylceramide + N-Acetyl-D-galactosamine (R03492, EC 3.2.1.52). Catalysed by hexosaminidase: CK496_06460.

Name of this pathway: Sphingolipid metabolism - Enterococcus thailandicus
KEGG pathway eth00600
Class: Metabolism > Lipid metabolism
